Subunit: NPEPPS
Organism: Homo sapiens

Predicted complexes listed under this subunit:
- ALDH5A1, NPEPPS [hu.MAP]
- RGS5, GNLY, NPEPPS [hu.MAP3]
- NPEPPS, LRRC8B, LRRC8C [hu.MAP3]
- RGS5, GNLY, NPEPPS, EPDR1 [hu.MAP3]
- NPEPPS, LRRC8B, LRRC8D, LRRC8C [hu.MAP3]
- NPEPPS, LRRC8E, LRRC8B, LRRC8D, LRRC8C [hu.MAP3]
- NPEPPS, LRRC8B, TMEM179B, LRRC8A, LRRC8C [hu.MAP3]
- NPEPPS, TMEM164, LRRC8B, LRRC8D, ADCK2, LRRC8C [hu.MAP3]
- NPEPPS, LRRC8E, LRRC8B, LRRC8D, LRRC8A, LRRC8C [hu.MAP3]
- NPEPPS, TMEM164, LRRC8B, LRRC8D, ADCK2, LRRC8A, LRRC8C [hu.MAP3]
- NPEPPS, TMEM164, LRRC8B, LRRC8D, ADCK2, TMEM179B, LRRC8A, LRRC8C [hu.MAP3]